Siroheme biosynthesis in Costertonia aggregata

Class: Porphyrin-containing compound metabolism. Proteins placed by automatic annotation (unreviewed entries).

Sub-pathway: sirohydrochlorin from precorrin-2
Step 1 of 1: precorrin-2 dehydrogenase (EC 1.3.1.76). Genes: HYG79_03495 (A0A7H9AM12)
  precorrin-2 + NAD(+) = sirohydrochlorin + NADH + 2 H(+) [RHEA:15613]
